One subsystem of EMBL GEMs Bacillus anthracis str Sterne, a genome-scale metabolic model of Bacillus anthracis str Sterne: 3 reactions and 1 gene.
The model file names no subsystems; reactions are grouped by the subsystem or pathway that their identifiers have in BiGG, VMH, KEGG or MetaCyc, so a group may be only a fragment of its pathway.

1. Galactose 1 phosphate uridylyltransferase, EC 2.7.7.64
   Alpha-D-Galactose 1-phosphate + H+ + UTP <=> Diphosphate + UDPgalactose  (cytosol)
   Genes: YP_026500.1

2. Beta-glucuronidase (tryptophanyl)
   H2O + Tryptophanyl-beta-D-glucuronide => D-Glucuronate + H+ + L-Tryptophan  (cytosol)

3. Glucuronosyltransferase (tryptophanyl)
   L-Tryptophan + UDP-D-glucuronate <=> UDP + Tryptophanyl-beta-D-glucuronide  (cytosol)

Subsystem: Galactose metabolism